Lipids in Pannonibacter phragmitetus 31801
Subsystem of EMBL GEMs Pannonibacter phragmitetus 31801, a genome-scale metabolic model of Pannonibacter phragmitetus 31801. It holds 5 reactions and 3 genes.
The model file names no subsystems; reactions are grouped by the subsystem or pathway that their identifiers have in BiGG, VMH, KEGG or MetaCyc, so a group may be only a fragment of its pathway.

1. Acetyl CoA C acyltransferase  decanoyl CoA, EC 2.3.1.16
   Acetyl-CoA + Decanoyl CoA ⇌ 3-Oxododecanoyl-CoA + CoA  (cytosol)

2. Acetyl CoA C acyltransferase  dodecanoyl CoA
   Acetyl-CoA + Dodecanoyl CoA n C120CoA ⇌ 3-Oxotetradecanoyl-CoA + CoA  (cytosol)

3. Acyl CoA dehydrogenase  2 methylbutnoyl CoA, EC 1.3.99.2
   O2 + 2 2-Methylbutanoyl-CoA → 2 H2O + 2 Trans-2-Methylbut-2-enoyl-CoA  (cytosol)
   Genes: WP_082676031.1 or WP_099052085.1

4. Acyl CoA dehydrogenase  decanoyl CoA, EC 1.1.1, 1.3.99.3
   NAD+ + Decanoyl CoA ⇌ Trans-Dec-2-enoyl-CoA + H+ + NADH  (cytosol)
   Genes: WP_058900224.1

5. Acyl CoA dehydrogenase  dodecanoyl CoA
   NAD+ + Dodecanoyl CoA n C120CoA ⇌ H+ + NADH + Trans Dodec 2 enoyl CoA  (cytosol)
   Genes: WP_058900224.1

Genes: WP_082676031.1, WP_099052085.1, WP_058900224.1